KBase model GCF_000328565.1: Fructose and mannose metabolism
Organism: Mycobacterium sp. JS623
7 reactions and 9 genes.
The model file names no subsystems; reactions are grouped by the subsystem or pathway that their identifiers have in BiGG, VMH, KEGG or MetaCyc, so a group may be only a fragment of its pathway.

1. GDP-mannose 4,6-hydro-lyase (GDP-4-dehydro-6-deoxy-D-mannose-forming) (rxn00642_c0), EC 4.2.1.47
   GDP-mannose → H2O + GDP-4-dehydro-D-rhamnose  (cytosol)
   Genes: MYCSM_RS06460

2. GDP-L-fucose:NADP+ 4-oxidoreductase (3,5-epimerizing) (rxn03962_c0), EC 1.1.1.271
   NADP + GDP-L-fucose ⇌ NADPH + H+ + GDP-4-dehydro-D-rhamnose  (cytosol)
   Genes: MYCSM_RS06465

3. ATP:D-fructose-1-phosphate 6-phosphotransferase (rxn01492_c0), EC 2.7.1.56
   ATP + D-fructose-1-phosphate ⇌ ADP + H+ + D-fructose-1,6-bisphosphate  (cytosol)
   Genes: MYCSM_RS00210

4. D-Fructose 1-phosphate D-glyceraldehyde-3-phosphate-lyase (rxn01870_c0), EC 4.1.2.13
   D-fructose-1-phosphate ⇌ Glycerone-phosphate + D-Glyceraldehyde  (cytosol)
   Genes: MYCSM_RS01920

5. D-Glucitol:NAD+ 2-oxidoreductase (rxn00634_c0), EC 1.1.1.124, 1.1.1.138, 1.1.1.14
   NAD + Sorbitol ⇌ NADH + H+ + D-Fructose  (cytosol)
   Genes: MYCSM_RS28075 and MYCSM_RS25695 and MYCSM_RS28610

6. D-Mannitol:NAD+ 2-oxidoreductase (rxn00629_c0), EC 1.1.1.11, 1.1.1.124, 1.1.1.138
   NAD + D-Mannitol ⇌ NADH + H+ + D-Fructose  (cytosol)
   Genes: MYCSM_RS25700

7. D-Mannose 6-phosphate 1,6-phosphomutase (rxn01329_c0), EC 5.4.2.8
   D-mannose-6-phosphate ⇌ D-Mannose1-phosphate  (cytosol)
   Genes: MYCSM_RS06630

Genes: MYCSM_RS06460, MYCSM_RS00210, MYCSM_RS01920, MYCSM_RS06465, MYCSM_RS28075, MYCSM_RS25695, MYCSM_RS28610, MYCSM_RS25700, MYCSM_RS06630